Lysine biosynthesis - Arthrobacter koreensis
KEGG pathway ako00300
Organism: Arthrobacter koreensis (Prokaryotes > Bacteria > Actinomycetota > Arthrobacter)
Derived from the reference map by orthology, which does not show that the pathway is active here.
Only part of this genome's gene assignments is listed here.
Class: Metabolism > Amino acid metabolism

[Lysine biosynthesis, succinyl-DAP pathway, aspartate => lysine (module M00016, complete in this genome)]
1. L-Aspartate => 4-Phospho-L-aspartate. Reaction R00480.
2. 4-Phospho-L-aspartate => L-Aspartate 4-semialdehyde. L-Aspartate 4-semialdehyde + Orthophosphate + NADP+ <=> 4-Phospho-L-aspartate + NADPH + H+ (R02291, EC 1.2.1.11). Catalysed by aspartate-semialdehyde dehydrogenase: asd (N9A08_12585).
3. L-Aspartate 4-semialdehyde => (2S,4S)-4-Hydroxy-2,3,4,5-tetrahydrodipicolinate. Reaction R10147.
4. (2S,4S)-4-Hydroxy-2,3,4,5-tetrahydrodipicolinate => 2,3,4,5-Tetrahydrodipicolinate. 2,3,4,5-Tetrahydrodipicolinate + NAD+ + H2O <=> (2S,4S)-4-Hydroxy-2,3,4,5-tetrahydrodipicolinate + NADH + H+ (R04198, EC 1.17.1.8). Catalysed by 4-hydroxy-tetrahydrodipicolinate reductase: dapB (N9A08_06030). Alternatively: 2,3,4,5-Tetrahydrodipicolinate + NADP+ + H2O <=> (2S,4S)-4-Hydroxy-2,3,4,5-tetrahydrodipicolinate + NADPH + H+ (R04199, EC 1.17.1.8). Catalysed by 4-hydroxy-tetrahydrodipicolinate reductase: dapB.
5. 2,3,4,5-Tetrahydrodipicolinate => N-Succinyl-2-L-amino-6-oxoheptanedioate. Succinyl-CoA + 2,3,4,5-Tetrahydrodipicolinate + H2O <=> CoA + N-Succinyl-2-L-amino-6-oxoheptanedioate (R04365, EC 2.3.1.117). Catalysed by 2,3,4,5-tetrahydropyridine-2,6-dicarboxylate N-succinyltransferase: dapD (N9A08_11645).
6. N-Succinyl-2-L-amino-6-oxoheptanedioate <=> N-Succinyl-LL-2,6-diaminoheptanedioate. N-Succinyl-LL-2,6-diaminoheptanedioate + 2-Oxoglutarate <=> N-Succinyl-2-L-amino-6-oxoheptanedioate + L-Glutamate (R04475, EC 2.6.1.17). Catalysed by acetylornithine/N-succinyldiaminopimelate aminotransferase: N9A08_06270.
7. N-Succinyl-LL-2,6-diaminoheptanedioate => LL-2,6-Diaminoheptanedioate. N-Succinyl-LL-2,6-diaminoheptanedioate + H2O <=> Succinate + LL-2,6-Diaminoheptanedioate (R02734, EC 3.5.1.18). Catalysed by succinyl-diaminopimelate desuccinylase: dapE (N9A08_11640).
8. LL-2,6-Diaminoheptanedioate <=> meso-2,6-Diaminoheptanedioate (R02735, EC 5.1.1.7). Catalysed by diaminopimelate epimerase: dapF (N9A08_06115).
9. meso-2,6-Diaminoheptanedioate => L-Lysine. meso-2,6-Diaminoheptanedioate <=> L-Lysine + CO2 (R00451, EC 4.1.1.20). Catalysed by diaminopimelate decarboxylase: N9A08_15855.

[Further reactions]
  meso-2,6-Diaminoheptanedioate => UDP-N-acetylmuramoyl-L-alanyl-gamma-D-glutamyl-meso-2,6-diaminopimelate. ATP + UDP-N-acetylmuramoyl-L-alanyl-D-glutamate + meso-2,6-Diaminoheptanedioate <=> ADP + Orthophosphate + UDP-N-acetylmuramoyl-L-alanyl-gamma-D-glutamyl-meso-2,6-diaminopimelate (R02788, EC 6.3.2.13). Catalysed by UDP-N-acetylmuramoyl-L-alanyl-D-glutamate--2,6-diaminopimelate ligase: N9A08_06635.
  UDP-N-acetylmuramoyl-L-alanyl-gamma-D-glutamyl-meso-2,6-diaminopimelate => UDP-N-acetylmuramoyl-L-alanyl-D-glutamyl-6-carboxy-L-lysyl-D-alanyl-D-alanine. ATP + UDP-N-acetylmuramoyl-L-alanyl-gamma-D-glutamyl-meso-2,6-diaminopimelate + D-Alanyl-D-alanine <=> ADP + Orthophosphate + UDP-N-acetylmuramoyl-L-alanyl-D-glutamyl-6-carboxy-L-lysyl-D-alanyl-D-alanine (R04617, EC 6.3.2.10). Catalysed by UDP-N-acetylmuramoyl-tripeptide--D-alanyl-D-alanine ligase: N9A08_06640.

[Modules complete in this genome]
  Lysine biosynthesis, succinyl-DAP pathway, aspartate => lysine (M00016)
